Pantothenate/CoA biosynthesis in Syntrophotalea carbinolica DSM 2380

Genome GCF_000012885.1 (Thermodesulfobacteriota); 6 of 13 orthologous groups present.

- PanB, Ketopantoate hydroxymethyltransferase (COG0413; EC 2.1.2.11): PCAR_RS10145 (WP_011341574.1, 267 aa)
  (6R)-5,10-methylene-5,6,7,8-tetrahydrofolate + 3-methyl-2-oxobutanoate + H2O = 2-dehydropantoate + (6S)-5,6,7,8-tetrahydrofolate
- PanD, Aspartate 1-decarboxylase (COG0853; EC 4.1.1.11): PCAR_RS10135 (WP_011341572.1, 131 aa)
  L-aspartate + H(+) = beta-alanine + CO2
- PanC, Pantothenate synthetase (pantoate--beta-alanine ligase, AMP-forming) (COG0414; EC 6.3.2.1): PCAR_RS10140 (WP_011341573.1, 283 aa)
  (R)-pantoate + beta-alanine + ATP = (R)-pantothenate + AMP + diphosphate + H(+)
- CoaBC, Phosphopantothenoylcysteine synthetase (COG0452; EC 4.1.1.36;EC 6.3.2.5): PCAR_RS11080 (WP_011341762.1, 406 aa)
  N-[(R)-4-phosphopantothenoyl]-L-cysteine + H(+) = (R)-4'-phosphopantetheine + CO2; (R)-4'-phosphopantothenate + L-cysteine + CTP = N-[(R)-4-phosphopantothenoyl]-L-cysteine + CMP + diphosphate + H(+)
- CoaD, Phosphopantetheine adenylyltransferase (COG0669; EC 2.7.7.3): PCAR_RS09130 (WP_011341373.1, 166 aa)
  (R)-4'-phosphopantetheine + ATP + H(+) = 3'-dephospho-CoA + diphosphate
- CoaE, Dephospho-CoA kinase (COG0237; EC 2.7.1.24): PCAR_RS04560 (WP_011340460.1, 211 aa)
  3'-dephospho-CoA + ATP = ADP + CoA + H(+)
Not found in this genome: PanE (COG1893), GadA (COG0076), aPPS (COG1701), CoaA (COG1072), PanK (COG5146), PoK (COG1829), CAB4 (COG1019)
